Galactose metabolism in Marinomonas spartinae

Class: Carbohydrate metabolism. Proteins placed by automatic annotation (unreviewed entries).

Member: UDP-glucose 4-epimerase (EC 5.1.3.2). Genes: galE_1 (MSP8886_00765, A0A1A8T770)
  UDP-alpha-D-glucose = UDP-alpha-D-galactose [RHEA:22168]
